Organism: Desulfurococcaceae archaeon MEX13E-LK6-19, genome GCA_029637525.1 (Crenarchaeota); 5 of 8 orthologous groups of one pathway present.

- NtpA, Archaeal/vacuolar-type H+-ATPase catalytic subunit A/Vma1 (COG1155; EC 7.1.2.2): J4526_01090 (WFO76268.1, 590 aa)
- NtpB, Archaeal/vacuolar-type H+-ATPase subunit B/Vma2 (COG1156; EC 7.1.2.2): J4526_01095 (WFO75524.1, 471 aa)
- NtpI, Archaeal/vacuolar-type H+-ATPase subunit I/STV1 (COG1269; EC 7.1.2.2): J4526_01050 (WFO75516.1, 663 aa)
- NtpE, Archaeal/vacuolar-type H+-ATPase subunit E/Vma4 (COG1390; EC 7.1.2.2): J4526_01075 (WFO75521.1, 199 aa)
- NtpD, Archaeal/vacuolar-type H+-ATPase subunit D/Vma8 (COG1394; EC 7.1.2.2): J4526_00980 (WFO75503.1, 208 aa)
Not found in this genome: NtpF (COG1436), NtpC (COG1527), NtpH (COG2811)

Pathway or system: A/V-type ATP synthase.
